XMP biosynthesis via de novo pathway in Intrasporangium oryzae NRRL B-24470

Class: Purine metabolism. Proteins placed by automatic annotation (unreviewed entries).

Sub-pathway: XMP from IMP
Step 1 of 1: IMP dehydrogenase (EC 1.1.1.205). Genes: guaB (N865_18385, W9G1U0)
  IMP + NAD(+) + H2O = XMP + NADH + H(+) [RHEA:11708]
